A KEGG organism pathway
Organism: Leptolyngbya boryana (Prokaryotes > Bacteria > Cyanobacteriota > Leptolyngbya)
Genes are placed on KEGG's reference pathway by orthology. The organism may not use every step.

Reaction sequence 1:
Step 1: Chorismate => Anthranilate. Chorismate + Ammonia <=> Anthranilate + Pyruvate + H2O (R00985, EC 4.1.3.27). Catalysed by anthranilate synthase component I: LBWT_32790; anthranilate synthase component II: LBWT_25090. Alternatively: Chorismate + L-Glutamine <=> Anthranilate + Pyruvate + L-Glutamate (R00986, EC 4.1.3.27). Catalysed by anthranilate synthase component I: LBWT_32790; anthranilate synthase component II: LBWT_25090.
Step 2: Anthranilate <=> N-(5-Phospho-D-ribosyl)anthranilate. N-(5-Phospho-D-ribosyl)anthranilate + Diphosphate <=> Anthranilate + 5-Phospho-alpha-D-ribose 1-diphosphate (R01073, EC 2.4.2.18). Catalysed by anthranilate phosphoribosyltransferase: LBWT_36740.
Step 3: N-(5-Phospho-D-ribosyl)anthranilate <=> 1-(2-Carboxyphenylamino)-1-deoxy-D-ribulose 5-phosphate (R03509, EC 5.3.1.24). Catalysed by phosphoribosylanthranilate isomerase: LBWT_14330.
Step 4: 1-(2-Carboxyphenylamino)-1-deoxy-D-ribulose 5-phosphate <=> Indoleglycerol phosphate. 1-(2-Carboxyphenylamino)-1-deoxy-D-ribulose 5-phosphate <=> Indoleglycerol phosphate + CO2 + H2O (R03508, EC 4.1.1.48). Catalysed by indole-3-glycerol phosphate synthase: LBWT_30100.
Step 5: Indoleglycerol phosphate <=> L-Tryptophan. L-Serine + Indoleglycerol phosphate <=> L-Tryptophan + D-Glyceraldehyde 3-phosphate + H2O (R02722, EC 4.2.1.20). Catalysed by tryptophan synthase alpha chain: LBWT_20950; tryptophan synthase beta chain: LBWT_42970.

Reaction sequence 2 (genes listed for only part of it):
Step 1: Phosphoenolpyruvate + D-Erythrose 4-phosphate => 2-Dehydro-3-deoxy-D-arabino-heptonate 7-phosphate. Phosphoenolpyruvate + D-Erythrose 4-phosphate + H2O <=> 2-Dehydro-3-deoxy-D-arabino-heptonate 7-phosphate + Orthophosphate (R01826, EC 2.5.1.54). Catalysed by 3-deoxy-7-phosphoheptulonate synthase: LBWT_45560, LBWT_52350.
Step 2: 2-Dehydro-3-deoxy-D-arabino-heptonate 7-phosphate => 3-Dehydroquinate. 2-Dehydro-3-deoxy-D-arabino-heptonate 7-phosphate <=> 3-Dehydroquinate + Orthophosphate (R03083, EC 4.2.3.4). Catalysed by 3-dehydroquinate synthase: LBWT_3690.
Step 3: 3-Dehydroquinate <=> 3-Dehydroshikimate. 3-Dehydroquinate <=> 3-Dehydroshikimate + H2O (R03084, EC 4.2.1.10). Catalysed by 3-dehydroquinate dehydratase II: LBWT_32170.
Step 4: 3-Dehydroshikimate <=> Shikimate. Reaction R02413. No gene is listed for this step.
Step 5: Shikimate => Shikimate 3-phosphate. ATP + Shikimate <=> ADP + Shikimate 3-phosphate (R02412, EC 2.7.1.71). Catalysed by shikimate kinase: LBWT_8010.
Step 6: Shikimate 3-phosphate <=> 5-O-(1-Carboxyvinyl)-3-phosphoshikimate. Phosphoenolpyruvate + Shikimate 3-phosphate <=> Orthophosphate + 5-O-(1-Carboxyvinyl)-3-phosphoshikimate (R03460, EC 2.5.1.19). Catalysed by 3-phosphoshikimate 1-carboxyvinyltransferase: LBWT_8030.
Step 7: 5-O-(1-Carboxyvinyl)-3-phosphoshikimate => Chorismate. 5-O-(1-Carboxyvinyl)-3-phosphoshikimate <=> Chorismate + Orthophosphate (R01714, EC 4.2.3.5). Catalysed by chorismate synthase: LBWT_4210.

Reaction sequence 3:
Step 1: Chorismate <=> Prephenate (R01715, EC 5.4.99.5). Catalysed by chorismate mutase: LBWT_32430.
Step 2: Prephenate => Phenylpyruvate. Prephenate <=> Phenylpyruvate + H2O + CO2 (R01373, EC 4.2.1.51). Catalysed by prephenate dehydratase: LBWT_32930.
Step 3: Phenylpyruvate <=> L-Phenylalanine. L-Phenylalanine + 2-Oxoglutarate <=> Phenylpyruvate + L-Glutamate (R00694, EC 2.6.1.1, 2.6.1.9). Catalysed by aspartate aminotransferase: LBWT_16850; histidinol-phosphate aminotransferase: LBWT_44470, LBWT_47880.

Further reactions:
  3-(4-Hydroxyphenyl)pyruvate <=> L-Tyrosine. L-Tyrosine + 2-Oxoglutarate <=> 3-(4-Hydroxyphenyl)pyruvate + L-Glutamate (R00734, EC 2.6.1.1, 2.6.1.9). Catalysed by aspartate aminotransferase: LBWT_16850; histidinol-phosphate aminotransferase: LBWT_44470, LBWT_47880.
  L-Arogenate => L-Tyrosine. L-Arogenate + NADP+ <=> L-Tyrosine + CO2 + NADPH + H+ (R00733, EC 1.3.1.78). Catalysed by arogenate dehydrogenase (NADP+): LBWT_6830.
  L-Arogenate => L-Phenylalanine. L-Arogenate <=> L-Phenylalanine + H2O + CO2 (R00691, EC 4.2.1.51). Catalysed by prephenate dehydratase: LBWT_32930.
  Indoleglycerol phosphate <=> Indole. Indoleglycerol phosphate <=> Indole + D-Glyceraldehyde 3-phosphate (R02340, EC 4.2.1.20). Catalysed by tryptophan synthase alpha chain: LBWT_20950; tryptophan synthase beta chain: LBWT_42970.
  Indole => L-Tryptophan. L-Serine + Indole <=> L-Tryptophan + H2O (R00674, EC 4.2.1.20). Catalysed by tryptophan synthase alpha chain: LBWT_20950; tryptophan synthase beta chain: LBWT_42970.

Name of this pathway: Phenylalanine, tyrosine and tryptophan biosynthesis - Leptolyngbya boryana
KEGG pathway lbo00400
Class: Metabolism > Amino acid metabolism

Modules complete in this genome:
  Tryptophan biosynthesis, chorismate => tryptophan (M00023)
